MapMan bin: Multi-process regulation > circadian clock system > evening element regulation > Evening Complex (EC)
Species: Panicum hallii
Database: MapMan bin assignment (PLAZA 5.0)
Identifier: 27.1.6.3
Parent bin: Multi-process regulation > circadian clock system > evening element regulation
Child terms with annotated genes: Multi-process regulation > circadian clock system > evening element regulation > Evening Complex (EC) > component LUX (1); Multi-process regulation > circadian clock system > evening element regulation > Evening Complex (EC) > component ELF3 (2); Multi-process regulation > circadian clock system > evening element regulation > Evening Complex (EC) > component ELF4 (2)

Multi-process regulation > circadian clock system > evening element regulation > Evening Complex (EC) > component LUX (1):
- Pahal.5G003200

Multi-process regulation > circadian clock system > evening element regulation > Evening Complex (EC) > component ELF3 (2):
- Pahal.3G153600
- Pahal.5G274800

Multi-process regulation > circadian clock system > evening element regulation > Evening Complex (EC) > component ELF4 (2):
- Pahal.9G434000
- Pahal.2G254400
